# Carbon fixation pathways in prokaryotes - Streptomyces lincolnensis
KEGG pathway sls00720
Organism: Streptomyces lincolnensis (Prokaryotes > Bacteria > Actinomycetota > Streptomyces)
Projected from a reference pathway through KEGG orthologs, so not all of it need apply to this organism.
Class: Metabolism > Energy metabolism

Phosphate acetyltransferase-acetate kinase pathway, acetyl-CoA => acetate (module M00579, complete in this genome)
Step 1: Acetyl-CoA <=> Acetyl phosphate. Acetyl-CoA + Orthophosphate <=> CoA + Acetyl phosphate (R00230, EC 2.3.1.8). Catalysed by phosphate acetyltransferase: SLINC_5816.
Step 2: Acetyl phosphate <=> Acetate. ATP + Acetate <=> ADP + Acetyl phosphate (R00315, EC 2.7.2.1). Catalysed by acetate kinase: SLINC_5815.

Reductive citrate cycle (Arnon-Buchanan cycle) (module M00173, partly present)
Step 1: Acetyl-CoA => Pyruvate. 2 Reduced ferredoxin + Acetyl-CoA + CO2 + 2 H+ <=> 2 Oxidized ferredoxin + Pyruvate + CoA (R01196, EC 1.2.7.11). Catalysed by 2-oxoglutarate/2-oxoacid ferredoxin oxidoreductase subunit alpha: SLINC_4984; 2-oxoglutarate/2-oxoacid ferredoxin oxidoreductase subunit beta: SLINC_4983.
Step 2: Pyruvate => Phosphoenolpyruvate. ATP + Pyruvate + Orthophosphate <=> AMP + Phosphoenolpyruvate + Diphosphate (R00206, EC 2.7.9.1). Catalysed by pyruvate, orthophosphate dikinase: SLINC_2881, SLINC_7918.
Step 3: Phosphoenolpyruvate => Oxaloacetate. Orthophosphate + Oxaloacetate <=> H2O + Phosphoenolpyruvate + CO2 (R00345, EC 4.1.1.31). Catalysed by phosphoenolpyruvate carboxylase: SLINC_3549.
* Alternative to steps 2-3: Pyruvate => Oxaloacetate. ATP + Pyruvate + HCO3- <=> ADP + Orthophosphate + Oxaloacetate (R00344, EC 6.4.1.1). Catalysed by pyruvate carboxylase: SLINC_1231.
Step 4: Oxaloacetate => (S)-Malate. (S)-Malate + NAD+ <=> Oxaloacetate + NADH + H+ (R00342, EC 1.1.1.37). Catalysed by malate dehydrogenase: SLINC_5195.
Step 5: (S)-Malate <=> Fumarate. (S)-Malate <=> Fumarate + H2O (R01082, EC 4.2.1.2). Catalysed by fumarate hydratase, class I: SLINC_5431; fumarate hydratase, class II: SLINC_5430.
Step 6: Fumarate <=> Succinate. Quinone + Succinate <=> Hydroquinone + Fumarate (R02164, EC 1.3.5.1). Catalysed by succinate dehydrogenase flavoprotein subunit: SLINC_5239, SLINC_5487, SLINC_7390; succinate dehydrogenase iron-sulfur subunit: SLINC_5238, SLINC_5486, SLINC_7391; succinate dehydrogenase cytochrome b subunit: SLINC_5241, SLINC_7388; succinate dehydrogenase membrane anchor subunit: SLINC_5240.
Step 7: Succinate => Succinyl-CoA. ATP + Succinate + CoA <=> ADP + Orthophosphate + Succinyl-CoA (R00405, EC 6.2.1.5). Catalysed by succinyl-CoA synthetase alpha subunit: SLINC_5177, SLINC_7014; succinyl-CoA synthetase beta subunit: SLINC_5176, SLINC_7013.
Step 8: Succinyl-CoA => 2-Oxoglutarate. 2 Reduced ferredoxin + Succinyl-CoA + CO2 + 2 H+ <=> 2 Oxidized ferredoxin + 2-Oxoglutarate + CoA (R01197, EC 1.2.7.11, 1.2.7.3). Catalysed by 2-oxoglutarate/2-oxoacid ferredoxin oxidoreductase subunit alpha: SLINC_4984; 2-oxoglutarate/2-oxoacid ferredoxin oxidoreductase subunit beta: SLINC_4983.
Step 9: 2-Oxoglutarate => Isocitrate. Isocitrate + NADP+ <=> 2-Oxoglutarate + CO2 + NADPH + H+ (R00267, EC 1.1.1.42). Catalysed by isocitrate dehydrogenase: SLINC_7319.
Step 10: Isocitrate => cis-Aconitate. Isocitrate <=> cis-Aconitate + H2O (R01900, EC 4.2.1.3). Catalysed by aconitate hydratase: SLINC_6375.
Step 11: cis-Aconitate => Citrate. Citrate <=> cis-Aconitate + H2O (R01325, EC 4.2.1.3). Catalysed by aconitate hydratase: SLINC_6375.
Step 12: Citrate => (3S)-Citryl-CoA. Reaction R01322. No gene is listed for this step.
Step 13: (3S)-Citryl-CoA => Oxaloacetate + Acetyl-CoA. Reaction R00354. No gene is listed for this step.

Further reactions
* (S)-Methylmalonyl-CoA => (R)-Methylmalonyl-CoA. (R)-Methylmalonyl-CoA <=> (S)-Methylmalonyl-CoA (R02765, EC 5.1.99.1). Catalysed by methylmalonyl-CoA/ethylmalonyl-CoA epimerase: SLINC_5787.
* (R)-Methylmalonyl-CoA <=> Succinyl-CoA (R00833, EC 5.4.99.2). Catalysed by methylmalonyl-CoA mutase: SLINC_8089, SLINC_8090; methylmalonyl-CoA mutase, N-terminal domain: SLINC_5252.
* Acetoacetyl-CoA => Acetyl-CoA. 2 Acetyl-CoA <=> CoA + Acetoacetyl-CoA (R00238, EC 2.3.1.9). Catalysed by acetyl-CoA C-acetyltransferase: SLINC_0573, SLINC_3505, SLINC_5788, SLINC_7163.
* 10-Formyltetrahydrofolate => 5,10-Methenyltetrahydrofolate. 5,10-Methenyltetrahydrofolate + H2O <=> 10-Formyltetrahydrofolate + H+ (R01655, EC 3.5.4.9). Catalysed by methylenetetrahydrofolate dehydrogenase (NADP+) / methenyltetrahydrofolate cyclohydrolase: SLINC_5191, SLINC_8172.
* 5,10-Methenyltetrahydrofolate => 5,10-Methylenetetrahydrofolate. 5,10-Methylenetetrahydrofolate + NADP+ <=> 5,10-Methenyltetrahydrofolate + NADPH (R01220, EC 1.5.1.5). Catalysed by methylenetetrahydrofolate dehydrogenase (NADP+) / methenyltetrahydrofolate cyclohydrolase: SLINC_5191, SLINC_8172.
* 5,10-Methylenetetrahydrofolate => 5-Methyltetrahydrofolate. 5-Methyltetrahydrofolate + NAD+ <=> 5,10-Methylenetetrahydrofolate + NADH + H+ (R07168, EC 1.5.1.54). Catalysed by methylenetetrahydrofolate reductase (NADH): SLINC_2435, SLINC_5449.
* Acetate => Acetyl-CoA. ATP + Acetate + CoA <=> AMP + Diphosphate + Acetyl-CoA (R00235, EC 6.2.1.1). Catalysed by acetyl-CoA synthetase: SLINC_4682, SLINC_6730.

Modules complete in this genome
* Phosphate acetyltransferase-acetate kinase pathway, acetyl-CoA => acetate (M00579)
